Gluconeogenesis in Aquimarina aggregata

Class: Carbohydrate biosynthesis. Proteins placed by automatic annotation (unreviewed entries).

Member: glucose-6-phosphate isomerase (EC 5.3.1.9). Genes: pgi (AWE51_08975, A0A162ZFZ9)
  alpha-D-glucose 6-phosphate = beta-D-fructose 6-phosphate [RHEA:11816]
Member: triose-phosphate isomerase (EC 5.3.1.1). Genes: tpiA (AWE51_06950, A0A163ANP1)
  D-glyceraldehyde 3-phosphate = dihydroxyacetone phosphate [RHEA:18585]
Member: phosphoenolpyruvate carboxykinase (ATP) (EC 4.1.1.49). Genes: pckA (AWE51_09790, A0A162ZNA0)
  oxaloacetate + ATP = phosphoenolpyruvate + ADP + CO2 [RHEA:18617]
Member: pyruvate carboxylase (EC 6.4.1.1). Genes: AWE51_05950 (A0A163AEV8)
  hydrogencarbonate + pyruvate + ATP = oxaloacetate + ADP + phosphate + H(+) [RHEA:20844]
